Valine, leucine and isoleucine degradation in Mesotoga infera
Subsystem of Mesotoga_infera (FreilichLab/Supplementary_methanogenesis), a genome-scale metabolic model of Mesotoga infera. It holds 11 reactions and 4 genes.
The model file names no subsystems; reactions are grouped by the subsystem or pathway that their identifiers have in BiGG, VMH, KEGG or MetaCyc, so a group may be only a fragment of its pathway.

1. acetyl CoA propanoyl CoA 2 C acetyltransferase, EC 2.3.1.16, 2.3.1.9
   Propionyl-CoA + Acetyl-CoA ⇌ 2-Methylacetoacetyl-CoA + CoA  (cytosol_0)
   Genes: fig_6666666_929605_peg_2508

2. (2S,3S)-3-hydroxy-2-methylbutanoyl-CoA:NAD+ oxidoreductase, EC 1.1.1.178, 1.1.1.35
   2-Methylacetoacetyl-CoA + NADH + H+ → NAD + 2-methyl-3-hydroxy-butyryl-CoA  (cytosol_0)

3. (2S,3S)-3-Hydroxy-2-methylbutanoyl-CoA hydro-liase, EC 4.2.1.17
   2-methyl-3-hydroxy-butyryl-CoA → Tiglyl-CoA + H2O  (cytosol_0)

4. L-Valine:2-oxoglutarate aminotransferase, EC 2.6.1.42, 2.6.1.6
   2-Oxoglutarate + L-Valine ⇌ 3-Methyl-2-oxobutanoate + L-Glutamate  (cytosol_0)
   Genes: fig_6666666_929605_peg_2293

5. L-Leucine:2-oxoglutarate aminotransferase, EC 2.6.1.42, 2.6.1.6, 2.6.1.67
   L-Leucine + 2-Oxoglutarate ⇌ L-Glutamate + 4MOP  (cytosol_0)
   Genes: fig_6666666_929605_peg_2293

6. L-Isoleucine:2-oxoglutarate aminotransferase, EC 2.6.1.42
   L-Isoleucine + 2-Oxoglutarate ⇌ 3MOP + L-Glutamate  (cytosol_0)
   Genes: fig_6666666_929605_peg_2293

7. Methylmalonyl CoA CoA carbonylmutase, EC 5.4.99.2
   L-methylmalonyl-CoA ⇌ Succinyl-CoA  (cytosol_0)
   Genes: fig_6666666_929605_peg_1971

8. Methylmalonyl CoA epimerase, EC 5.1.99.1
   L-methylmalonyl-CoA ⇌ D-methylmalonyl-CoA  (cytosol_0)
   Genes: fig_6666666_929605_peg_1974

9. S 3 Hydroxy 3 methylglutaryl CoA hydro lyase trans 3 methylglutaconyl CoA forming, EC 4.2.1.18
   HMG-CoA → 3-Methylglutaconyl-CoA + H2O  (cytosol_0)

10. 3-Methylcrotonoyl-CoA:carbon-dioxide ligase (ADP-forming), EC 6.4.1.4
   H+ + 3-Methylglutaconyl-CoA + ADP + Phosphate → ATP + Dimethylacryloyl-CoA + H2CO3  (cytosol_0)

11. 3-Methylbutanoyl-CoA:(acceptor) 2,3-oxidoreductase, EC 1.3.8.4, 1.3.99.10, 1.3.99.3
   FADH2 + Dimethylacryloyl-CoA → FAD + Isovaleryl-CoA  (cytosol_0)

Genes: fig_6666666_929605_peg_2508, fig_6666666_929605_peg_2293, fig_6666666_929605_peg_1971, fig_6666666_929605_peg_1974